Organism: Streptomyces vinaceus. Proteins placed by automatic annotation (unreviewed entries).

Member: thymidylate synthase (FAD) (EC 2.1.1.148). Genes: thyX (CP980_08915, A0A5J6JBR0)
  dUMP + (6R)-5,10-methylene-5,6,7,8-tetrahydrofolate + NADPH + H(+) = dTMP + (6S)-5,6,7,8-tetrahydrofolate + NADP(+) [RHEA:29043]

Pathway: dTTP biosynthesis (pyrimidine metabolism) in Streptomyces vinaceus.
